Glutathione metabolism in Aythya fuligula

Class: Sulfur metabolism. Proteins placed by automatic annotation (unreviewed entries).

Member: gamma-glutamyltransferase (EC 2.3.2.2); glutathione gamma-glutamate hydrolase (EC 3.4.19.13). Genes: GGT7 (A0A6J3DSG5), GGT1 (A0A6J3E063)
  an N-terminal (5-L-glutamyl)-[peptide] + an alpha-amino acid = 5-L-glutamyl amino acid + an N-terminal L-alpha-aminoacyl-[peptide] [RHEA:23904]
  glutathione + H2O = L-cysteinylglycine + L-glutamate [RHEA:28807]
  an S-substituted glutathione + H2O = an S-substituted L-cysteinylglycine + L-glutamate [RHEA:59468]
Member: gamma-glutamyltransferase (EC 2.3.2.2); glutathione gamma-glutamate hydrolase (EC 3.4.19.13). Genes: GGT1 (A0A6J3E193)
  an N-terminal (5-L-glutamyl)-[peptide] + an alpha-amino acid = 5-L-glutamyl amino acid + an N-terminal L-alpha-aminoacyl-[peptide] [RHEA:23904]
  an S-substituted glutathione + H2O = an S-substituted L-cysteinylglycine + L-glutamate [RHEA:59468]
  glutathione + H2O = L-cysteinylglycine + L-glutamate [RHEA:28807]
Member: glutathione gamma-glutamate hydrolase (EC 3.4.19.13); gamma-glutamyltransferase (EC 2.3.2.2). Genes: GGT1 (A0A6J3DZE3)
  glutathione + H2O = L-cysteinylglycine + L-glutamate [RHEA:28807]
  an S-substituted glutathione + H2O = an S-substituted L-cysteinylglycine + L-glutamate [RHEA:59468]
  an N-terminal (5-L-glutamyl)-[peptide] + an alpha-amino acid = 5-L-glutamyl amino acid + an N-terminal L-alpha-aminoacyl-[peptide] [RHEA:23904]
Member: glutathione gamma-glutamate hydrolase (EC 3.4.19.13); gamma-glutamyltransferase (EC 2.3.2.2); leukotriene-C4 hydrolase (EC 3.4.19.14). Genes: GGT5 (A0A6J3DZU0)
  an S-substituted glutathione + H2O = an S-substituted L-cysteinylglycine + L-glutamate [RHEA:59468]
  glutathione + H2O = L-cysteinylglycine + L-glutamate [RHEA:28807]
  an N-terminal (5-L-glutamyl)-[peptide] + an alpha-amino acid = 5-L-glutamyl amino acid + an N-terminal L-alpha-aminoacyl-[peptide] [RHEA:23904]
  leukotriene C4 + H2O = leukotriene D4 + L-glutamate [RHEA:31563]
  S-[(2E,6E,10E)-geranylgeranyl]-L-glutathione + H2O = S-[(2E,6E,10E)-geranylgeranyl]-L-cysteinylglycine + L-glutamate [RHEA:65120]
